Starch and sucrose metabolism in Virgibacillus massiliensis Vm 5
Subsystem of AGORA2 Virgibacillus massiliensis Vm 5, a genome-scale metabolic model of Virgibacillus massiliensis Vm 5, version 2.01. It holds 7 reactions and 8 genes.

1. 1,4-beta-D-Glucan glucohydrolase, EC 3.2.1.21
   cellobiose + H2O => 2 D-glucose  (cytosol)
   Genes: BN990_RS04840 or BN990_RS05305 or BN990_RS03280

2. beta-glucosidase (methyl-alpha-D-glucoside), EC 3.2.1.21
   H2O + alpha-Methyl-D-glucoside <=> D-glucose + methanol  (cytosol)
   Genes: BN990_RS04840 or BN990_RS03280 or BN990_RS05305

3. beta-glucosidase, EC 3.2.1.21
   H2O + beta-Methylglucoside <=> D-glucose + methanol  (cytosol)
   Genes: BN990_RS04840 or BN990_RS05305 or BN990_RS03280

4. beta-fructofuranosidase, EC 3.2.1.26
   H2O + Sucrose 6-phosphate => D-Fructose + D-Glucose 6-phosphate  (cytosol)

5. Alpha-Glucosidase, EC 3.2.1.20
   H2O + Maltose => 2 D-glucose  (cytosol)
   Genes: BN990_RS00875 or BN990_RS04970

6. maltose-6-phosphate hydrolase, EC 3.2.1.122
   H2O + Maltose 6-phosphate => D-Glucose 6-phosphate + D-glucose  (cytosol)
   Genes: BN990_RS04640

7. maltose O-acetyltransferase, EC 2.3.1.79
   Acetyl-CoA + Maltose <=> Acetyl-maltose + CoA  (cytosol)
   Genes: BN990_RS01430 or BN990_RS10800

Genes: BN990_RS04840, BN990_RS05305, BN990_RS03280, BN990_RS00875, BN990_RS04970, BN990_RS04640, BN990_RS01430, BN990_RS10800